Pathway: Phenylalanine metabolism - Capra hircus (goat)
KEGG pathway chx00360
Organism: Capra hircus (goat) (Eukaryotes > Animals > Mammals > Artiodactyla)
The steps and any description are KEGG's general ones. This genome's genes are matched to them by orthology.
Class: Metabolism > Amino acid metabolism

Reactions
* Phenylacetyl-CoA => Phenylacetylglycine. Phenylacetyl-CoA + Glycine <=> Phenylacetylglycine + CoA (R05841, EC 2.3.1.192). Catalysed by glycine N-phenylacetyltransferase: 102175783.
* Phenylpyruvate <=> L-Phenylalanine. L-Phenylalanine + 2-Oxoglutarate <=> Phenylpyruvate + L-Glutamate (R00694, EC 2.6.1.1, 2.6.1.5). Catalysed by tyrosine aminotransferase: TAT (102180419); aspartate aminotransferase, cytoplasmic: GOT1 (100861063), GOT1L1 (102186370); aspartate aminotransferase, mitochondrial: GOT2 (102168850).
* Phenylpyruvate => 2-Hydroxyphenylacetate. Phenylpyruvate + Oxygen <=> 2-Hydroxyphenylacetate + CO2 (R01372, EC 1.13.11.27). Catalysed by 4-hydroxyphenylpyruvate dioxygenase: HPD (102170080).
* Phenylacetaldehyde <=> Phenylacetic acid. Phenylacetaldehyde + NAD+ + H2O <=> Phenylacetic acid + NADH + H+ (R02536, EC 1.2.1.5). Catalysed by aldehyde dehydrogenase (NAD(P)+): ALDH3A1 (102179701), 102185156, ALDH3B1 (102185988).
* Phenylacetaldehyde <=> Phenylacetic acid. Phenylacetaldehyde + NADP+ + H2O <=> Phenylacetic acid + NADPH + H+ (R02537, EC 1.2.1.5). Catalysed by aldehyde dehydrogenase (NAD(P)+): ALDH3A1, 102185156, ALDH3B1.
* Phenylpyruvate <=> 2-Hydroxy-3-phenylpropenoate (R01378, EC 5.3.2.1). Catalysed by phenylpyruvate tautomerase: MIF (108637839).
* L-Phenylalanine => Phenylpyruvate. L-Phenylalanine + H2O + Oxygen <=> Phenylpyruvate + Ammonia + Hydrogen peroxide (R00689, EC 1.4.3.2). Catalysed by L-amino-acid oxidase: 102183203, IL4I1 (102186899).
* L-Phenylalanine => Phenethylamine. L-Phenylalanine <=> Phenethylamine + CO2 (R00699, EC 4.1.1.28). Catalysed by aromatic-L-amino-acid/L-tryptophan decarboxylase: DDC (102169726).
* Phenethylamine <=> Phenylacetaldehyde. Phenethylamine + Oxygen + H2O <=> Phenylacetaldehyde + Ammonia + Hydrogen peroxide (R02613, EC 1.4.3.21, 1.4.3.4). Catalysed by monoamine oxidase: MAOA (102169371), 102180115, 108633215; primary-amine oxidase: 102168295, AOC2 (102168762), 102169793, 102170459, 102182869, 106501774.
* L-Phenylalanine => L-Tyrosine. Tetrahydrobiopterin + L-Phenylalanine + Oxygen <=> Dihydrobiopterin + L-Tyrosine + H2O (R01795, EC 1.14.16.1). Catalysed by phenylalanine-4-hydroxylase: PAH (102178605).
